L-proline biosynthesis in Jiella endophytica

Class: Amino-acid biosynthesis. Proteins placed by automatic annotation (unreviewed entries).

Sub-pathway: L-glutamate 5-semialdehyde from L-glutamate
Step 1 of 2: glutamate 5-kinase (EC 2.7.2.11). Genes: proB (E3C22_16140, A0A4Y8RFF3)
  L-glutamate + ATP = L-glutamyl 5-phosphate + ADP [RHEA:14877]
Step 2 of 2: glutamate-5-semialdehyde dehydrogenase (EC 1.2.1.41). Genes: proA (E3C22_16145, A0A4Y8REE1)
  L-glutamate 5-semialdehyde + phosphate + NADP(+) = L-glutamyl 5-phosphate + NADPH + H(+) [RHEA:19541]

Sub-pathway: L-proline from L-glutamate 5-semialdehyde
Step 1 of 1: pyrroline-5-carboxylate reductase (EC 1.5.1.2). Genes: proC (E3C22_11470, A0A4Y8RJ37)
  L-proline + NADP(+) = (S)-1-pyrroline-5-carboxylate + NADPH + 2 H(+) [RHEA:14109]
  L-proline + NAD(+) = (S)-1-pyrroline-5-carboxylate + NADH + 2 H(+) [RHEA:14105]
